D-ribose degradation in Streptomyces capillispiralis

Class: Carbohydrate metabolism. Proteins placed by automatic annotation (unreviewed entries).

Sub-pathway: D-ribose 5-phosphate from beta-D-ribopyranose
Step 1 of 2: D-ribose pyranase (EC 5.4.99.62). Genes: rbsD (FHX78_114383, A0A561TJQ1)
  beta-D-ribopyranose = beta-D-ribofuranose [RHEA:25432]
Step 2 of 2: ribokinase (EC 2.7.1.15). Genes: rbsK (FHX78_114384, A0A561TJQ0)
  D-ribose + ATP = D-ribose 5-phosphate + ADP + H(+) [RHEA:13697]
